One subsystem of EMBL GEMs Loktanella soesokkakensis CECT 8367, a genome-scale metabolic model of Loktanella soesokkakensis CECT 8367: 6 reactions and 10 genes.
The model file names no subsystems; reactions are grouped by the subsystem or pathway that their identifiers have in BiGG, VMH, KEGG or MetaCyc, so a group may be only a fragment of its pathway.

1. Alanine racemase, EC 5.1.1.1
   L-Alanine <=> D-Alanine  (cytosol)
   Genes: alr

2. D-Amino acid dehydrogenase, EC 1.4.99.1
   D-Alanine + FAD + H2O => FADH2 + Ammonium + Pyruvate  (cytosol)
   Genes: CLV79_RS00035

3. L-alanine transaminase, EC 2.6.1.2
   2-Oxoglutarate + L-Alanine <=> L-Glutamate + Pyruvate  (cytosol)
   Genes: CLV79_RS10550

4. Aspartate transaminase, EC 2.6.1.1
   2-Oxoglutarate + L-Aspartate <=> L-Glutamate + Oxaloacetate  (cytosol)
   Genes: CLV79_RS06240 or CLV79_RS00230 or CLV79_RS04140 or CLV79_RS04450 or CLV79_RS13455

5. L-asparaginase, EC 3.5.1.38
   L-Asparagine + H2O => L-Aspartate + Ammonium  (cytosol)
   Genes: CLV79_RS08455

6. L-aspartate oxidase, EC 1.4.3.2
   L-Aspartate + H2O + O2 => Hydrogen peroxide + Ammonium + Oxaloacetate  (cytosol)
   Genes: CLV79_RS03825

Subsystem: Alanine and Aspartate Metabolism